Biotin metabolism - Paenibacillus glucanolyticus
KEGG pathway pglu00780
Organism: Paenibacillus glucanolyticus (Prokaryotes > Bacteria > Bacilli > Paenibacillus)
The steps and any description are KEGG's general ones. This genome's genes are matched to them by orthology.
Only part of this genome's gene assignments is listed here.
Class: Metabolism > Metabolism of cofactors and vitamins

Biotin (vitamin H or vitamin B7) is the essential cofactor of biotin-dependent carboxylases, such as pyruvate carboxylase and acetyl-CoA carboxylase. Mammals cannot synthesize biotin, while in bacteria, fungi, and plants it is synthesized from pimelate thioester through different pathways. In E. coli and many organisms, pimelate thioester is derived from malonyl-ACP. The pathway starts with the methylation to malonyl-ACP methyl ester, followed by the fatty acid chain elongation cycle to form pimeloyl-ACP methyl ester, which is then demethylated to form pimeloyl-ACP. Pimeloyl-ACP is converted to biotin through the final four steps in the biotin bicyclic ring assembly, which are conserved among biotin-producing organisms. In B. subtilis, biotin is derived from pimeloyl-ACP formed by oxidative cleavage of long-chain acyl-ACPs. Some bacteria synthesize biotin from pimeloyl-CoA derived from pimelate. Biotin is covalently attached to biotin-dependent carboxylase by biotin protein ligase, also known as holocarboxylase synthase in mammals, to form an active holocarboxylase. After degradation of the biotinylated carboxylase into biocytin, it is further degraded by biotinidase to release free biotin, which is recycled in holocarboxylase synthesis. Biotin is catabolized by beta-oxidation of the valeric acid side chain or oxidation of sulfur in the heterocyclic ring.

## Reactions
- Malonyl-[acp] methyl ester => 3-Ketoglutaryl-[acp] methyl ester. Malonyl-[acp] methyl ester + Malonyl-[acyl-carrier protein] <=> 3-Ketoglutaryl-[acp] methyl ester + CO2 + Acyl-carrier protein (R10115, EC 2.3.1.179). Catalysed by 3-oxoacyl-[acyl-carrier-protein] synthase II: A3958_26005.
- Glutaryl-[acp] methyl ester => 3-Ketopimeloyl-[acp] methyl ester. Glutaryl-[acp] methyl ester + Malonyl-[acyl-carrier protein] <=> 3-Ketopimeloyl-[acp] methyl ester + CO2 + Acyl-carrier protein (R10119, EC 2.3.1.179). Catalysed by 3-oxoacyl-[acyl-carrier-protein] synthase II: A3958_26005.
